ecModel_batch_curated (Yeast-Species-GEMs, ec_Naumovozyma_castellii_GEM): AGE-RAGE signaling pathway in diabetic complications
Organism: Naumovozyma castellii
16 reactions and 1 gene.

- H2O + 1-phosphatidyl-1D-myo-inositol 4,5-bisphosphate (1-16:0, 2-16:1) + 3.2023e-07 prot_G0VE13 -> H+ + diglyceride (1-16:0, 2-16:1) + 1D-myo-inositol 1,4,5-trisphosphate in the cytoplasm. PI 4,5-P2 phospholipase C (1-16:0, 2-16:1), cytoplasm (No1), encoded by G0VE13_NAUCC.
- H2O + 1-phosphatidyl-1D-myo-inositol 4,5-bisphosphate (1-16:1, 2-16:1) + 3.2023e-07 prot_G0VE13 -> H+ + 1D-myo-inositol 1,4,5-trisphosphate + diglyceride (1-16:1, 2-16:1) in the cytoplasm. PI 4,5-P2 phospholipase C (1-16:1, 2-16:1), cytoplasm (No1), encoded by G0VE13_NAUCC.
- H2O + 1-phosphatidyl-1D-myo-inositol 4,5-bisphosphate (1-18:0, 2-16:1) + 3.2023e-07 prot_G0VE13 -> H+ + 1D-myo-inositol 1,4,5-trisphosphate + diglyceride (1-18:0, 2-16:1) in the cytoplasm. PI 4,5-P2 phospholipase C (1-18:0, 2-16:1), cytoplasm (No1), encoded by G0VE13_NAUCC.
- H2O + 1-phosphatidyl-1D-myo-inositol 4,5-bisphosphate (1-18:1, 2-16:1) + 3.2023e-07 prot_G0VE13 -> H+ + 1D-myo-inositol 1,4,5-trisphosphate + diglyceride (1-18:1, 2-16:1) in the cytoplasm. PI 4,5-P2 phospholipase C (1-18:1, 2-16:1), cytoplasm (No1), encoded by G0VE13_NAUCC.
- H2O + 1-phosphatidyl-1D-myo-inositol 4,5-bisphosphate (1-16:0, 2-18:1) + 3.2023e-07 prot_G0VE13 -> H+ + 1D-myo-inositol 1,4,5-trisphosphate + diglyceride (1-16:0, 2-18:1) in the cytoplasm. PI 4,5-P2 phospholipase C (1-16:0, 2-18:1), cytoplasm (No1), encoded by G0VE13_NAUCC.
- H2O + 1-phosphatidyl-1D-myo-inositol 4,5-bisphosphate (1-16:1, 2-18:1) + 3.2023e-07 prot_G0VE13 -> H+ + 1D-myo-inositol 1,4,5-trisphosphate + diglyceride (1-16:1, 2-18:1) in the cytoplasm. PI 4,5-P2 phospholipase C (1-16:1, 2-18:1), cytoplasm (No1), encoded by G0VE13_NAUCC.
- H2O + 1-phosphatidyl-1D-myo-inositol 4,5-bisphosphate (1-18:0, 2-18:1) + 3.2023e-07 prot_G0VE13 -> H+ + 1D-myo-inositol 1,4,5-trisphosphate + diglyceride (1-18:0, 2-18:1) in the cytoplasm. PI 4,5-P2 phospholipase C (1-18:0, 2-18:1), cytoplasm (No1), encoded by G0VE13_NAUCC.
- H2O + 1-phosphatidyl-1D-myo-inositol 4,5-bisphosphate (1-18:1, 2-18:1) + 3.2023e-07 prot_G0VE13 -> H+ + 1D-myo-inositol 1,4,5-trisphosphate + diglyceride (1-18:1, 2-18:1) in the cytoplasm. PI 4,5-P2 phospholipase C (1-18:1, 2-18:1), cytoplasm (No1), encoded by G0VE13_NAUCC.
- H2O [nucleus] + 1-phosphatidyl-1D-myo-inositol 4,5-bisphosphate (1-16:0, 2-16:1) [nucleus] + 3.2023e-07 prot_G0VE13 [cytoplasm] -> 1D-myo-inositol 1,4,5-trisphosphate [nucleus] + H+ [nucleus] + diglyceride (1-16:0, 2-16:1) [nucleus]. PI 4,5-P2 phospholipase C (1-16:0, 2-16:1), nucleus (No1), encoded by G0VE13_NAUCC.
- H2O [nucleus] + 1-phosphatidyl-1D-myo-inositol 4,5-bisphosphate (1-16:1, 2-16:1) [nucleus] + 3.2023e-07 prot_G0VE13 [cytoplasm] -> 1D-myo-inositol 1,4,5-trisphosphate [nucleus] + H+ [nucleus] + diglyceride (1-16:1, 2-16:1) [nucleus]. PI 4,5-P2 phospholipase C (1-16:1, 2-16:1), nucleus (No1), encoded by G0VE13_NAUCC.
- H2O [nucleus] + 1-phosphatidyl-1D-myo-inositol 4,5-bisphosphate (1-18:0, 2-16:1) [nucleus] + 3.2023e-07 prot_G0VE13 [cytoplasm] -> 1D-myo-inositol 1,4,5-trisphosphate [nucleus] + H+ [nucleus] + diglyceride (1-18:0, 2-16:1) [nucleus]. PI 4,5-P2 phospholipase C (1-18:0, 2-16:1), nucleus (No1), encoded by G0VE13_NAUCC.
- H2O [nucleus] + 1-phosphatidyl-1D-myo-inositol 4,5-bisphosphate (1-18:1, 2-16:1) [nucleus] + 3.2023e-07 prot_G0VE13 [cytoplasm] -> 1D-myo-inositol 1,4,5-trisphosphate [nucleus] + H+ [nucleus] + diglyceride (1-18:1, 2-16:1) [nucleus]. PI 4,5-P2 phospholipase C (1-18:1, 2-16:1), nucleus (No1), encoded by G0VE13_NAUCC.
- H2O [nucleus] + 1-phosphatidyl-1D-myo-inositol 4,5-bisphosphate (1-16:0, 2-18:1) [nucleus] + 3.2023e-07 prot_G0VE13 [cytoplasm] -> 1D-myo-inositol 1,4,5-trisphosphate [nucleus] + H+ [nucleus] + diglyceride (1-16:0, 2-18:1) [nucleus]. PI 4,5-P2 phospholipase C (1-16:0, 2-18:1), nucleus (No1), encoded by G0VE13_NAUCC.
- H2O [nucleus] + 1-phosphatidyl-1D-myo-inositol 4,5-bisphosphate (1-16:1, 2-18:1) [nucleus] + 3.2023e-07 prot_G0VE13 [cytoplasm] -> 1D-myo-inositol 1,4,5-trisphosphate [nucleus] + H+ [nucleus] + diglyceride (1-16:1, 2-18:1) [nucleus]. PI 4,5-P2 phospholipase C (1-16:1, 2-18:1), nucleus (No1), encoded by G0VE13_NAUCC.
- H2O [nucleus] + 1-phosphatidyl-1D-myo-inositol 4,5-bisphosphate (1-18:0, 2-18:1) [nucleus] + 3.2023e-07 prot_G0VE13 [cytoplasm] -> 1D-myo-inositol 1,4,5-trisphosphate [nucleus] + H+ [nucleus] + diglyceride (1-18:0, 2-18:1) [nucleus]. PI 4,5-P2 phospholipase C (1-18:0, 2-18:1), nucleus (No1), encoded by G0VE13_NAUCC.
- H2O [nucleus] + 1-phosphatidyl-1D-myo-inositol 4,5-bisphosphate (1-18:1, 2-18:1) [nucleus] + 3.2023e-07 prot_G0VE13 [cytoplasm] -> 1D-myo-inositol 1,4,5-trisphosphate [nucleus] + H+ [nucleus] + diglyceride (1-18:1, 2-18:1) [nucleus]. PI 4,5-P2 phospholipase C (1-18:1, 2-18:1), nucleus (No1), encoded by G0VE13_NAUCC.